Amino acid metabolism > biosynthesis > aspartate family > aspartate-derived amino acids > lysine > hydroxy-tetrahydrodihydrodipicolinate reductase
Daucus carota, MapMan bin assignment (PLAZA 5.0)

Identifier: 4.1.2.2.3.2
Parent bin: Amino acid metabolism > biosynthesis > aspartate family > aspartate-derived amino acids > lysine

Genes assigned to this bin (1):
- DCAR_002599
